Organism: Oryza sativa ssp. indica
Source: MapMan bin assignment (PLAZA 5.0)

Genes assigned to this bin (3):
- OsR498G0100566200.01
- OsR498G0305598000.01
- OsR498G0815251300.01

MapMan bin: RNA biosynthesis > transcriptional regulation > transcriptional repression > transcriptional co-repressor (TPL/TPR)
Identifier: 15.5.51.1
Parent bin: RNA biosynthesis > transcriptional regulation > transcriptional repression
